assimilatory sulfate reduction II in Chlorella ohadii
Subsystem of Chlorella Ohadii GEM (fayazsoleymani/c_ohadii_GEM), a genome-scale metabolic model of Chlorella ohadii. It holds 3 reactions and 7 genes.
The model file names no subsystems; reactions are grouped by the subsystem or pathway that their identifiers have in BiGG, VMH, KEGG or MetaCyc, so a group may be only a fragment of its pathway.

- adenosine 5'-phosphosulfate + 2 glutathione => glutathione disulfide + 2 H+ + AMP + sulfite in the mitochondrion. APS reductase;adenylyl-sulfate reductase (glutathione) (EC 1.8.4.9), encoded by KAI7838033.1.
- H+ [cytoplasm] + ATP [cytoplasm] + sulfate [cytoplasm] => pmet_SULFATE-ADENYLYLTRANS-RXN [0]. sulfate adenylyltransferase;ATP sulfurylase (EC 2.7.7.4), encoded by KAI7842613.1 or KAI7837374.1 or KAI7837089.1 or KAI7840385.1 or KAI7840718.1.
- 8 H+ [chloroplast] + 6 Reduced-ferredoxins [chloroplast] + sulfite [chloroplast] + 7.20621e-06 prot_KAI7841639.1 [0] => 3 H2O [chloroplast] + 6 Oxidized-ferredoxins [chloroplast] + hydrogen sulfide [chloroplast]. assimilatory sulfite reductase (ferredoxin);octaheme sulfite reductase;hydrogen sulfide:ferredoxin oxidoreductase;dissimilatory sulfite reductase (EC 1.8.7.1), encoded by KAI7843537.1.

Genes: KAI7838033.1, KAI7842613.1, KAI7837374.1, KAI7837089.1, KAI7840385.1, KAI7840718.1, KAI7843537.1